Organism: Camelina sativa
Source: PlantRegMap
Method: promoter motif matches that lie in conserved elements or pass the FunTFBS conservation filter

Targets with a functional binding site (FunTFBS) (2035):
Csa19g057670, Csa00512s030, Csa06g016860, Csa20g063190, Csa10g032110, Csa17g027340, Csa05g081210, Csa09g088840, Csa01g031780, Csa15g034920, Csa14g024440, Csa15g019370, BUB3.1, Csa08g038990, Csa03g020990, NUDT11, Csa06g049080, Csa09g048260, Csa11g102350, Csa17g022710, Csa17g029940, Csa08g056700, Csa03g036480, Csa01g006750, Csa12g031870,
Csa03g056300, Csa17g035490, Csa12g051510, Csa15g009580, Csa07g039280, Csa14g067570, Csa07g063600, Csa09g039660, Csa16g028670, Csa05g052500, Csa13g012050, Csa06g030630, Csa16g047330, Csa17g062210, Csa06g047930, Csa13g014700, Csa13g031060, Csa02g059150, Csa01g013130, Csa11g057690, Csa08g060730, Csa10g028560, Csa09g095790, Csa08g050300, Csa13g053160,
Csa00869s010, Csa08g057170, Csa14g007560, Csa12g033630, Csa14g042450, Csa01g019430, Csa11g041600, Csa01g021750, Csa11g008690, Csa13g054250, Csa14g017550, Csa09g095850, Csa12g044230, Csa18g038720, Csa10g006670, Csa07g062280, Csa19g021420, Csa07g048440, Csa03g018870, Csa11g027970, Csa20g008360, MLP43, Csa06g044100, Csa17g020170, Csa04g025940,
Csa15g014310, Csa18g009300, Csa07g034610, Csa20g032210, Csa07g057710, Csa02g061670, Csa18g042200, Csa04g040570, Csa05g089740, Csa01g013160, Csa11g001890, Csa18g025070, Csa13g036680, Csa20g015920, Csa03g010460, Csa20g039290, Csa04g016100, Csa03g021160, Csa06g027320, Csa01g041910, Csa09g080260, Csa10g011670, Csa11g030660, Csa10g027410, Csa02g049750,
Csa19g013530, Csa03g030010, Csa09g077730, Csa20g026640, Csa14g016180, Csa15g072520, Csa02g035230, Csa04g054920, Csa13g031050, Csa17g035670, Csa20g077450, Csa10g049730, Csa09g058320, Csa17g029950, Csa18g030600, Csa09g088610, Csa03g026520, Csa07g002050, Csa11g055270, Csa13g025930, Csa12g006220, Csa11g092080, Csa15g024060, Csa01g011550, Csa04g055920,
Csa09g099460, Csa19g014300, Csa13g049080, Csa11g019380, Csa02g058540, Csa05g009210, Csa11g003720, Csa11g035360, Csa20g017350, Csa11g102160, Csa15g057120, Csa12g057560, Csa19g005700, Csa04g038740, Csa01g022670, Csa07g036460, Csa08g040430, Csa11g055430, Csa10g001530, Csa13g031480, Csa11g094680, Csa20g001400, Csa10g042750, Csa04g012120, Csa16g004310,
Csa07g001640, Csa11g070420, Csa19g006050, Csa20g001420, Csa14g059260, Csa05g021070, Csa14g011690, Csa05g038480, Csa02g043250, Csa06g010120, Csa16g007060, Csa19g015250, Csa13g034820, Csa04g011930, Csa07g034390, Csa03g010930, Csa11g090690, Csa11g103970, Csa11g014770, Csa14g048480, Csa16g047060, Csa20g005370, Csa06g029580, Csa04g059210, Csa05g001310,
Csa14g058780, Csa04g061690, Csa09g084390, Csa11g077110, Csa14g049010, Csa18g032020, Csa10g021990, Csa16g001280, Csa11g100400, Csa13g006140, Csa19g021750, Csa20g071210, Csa19g048030, Csa11g066740, Csa16g044460, Csa11g032920, Csa16g007850, Csa11g093260, Csa06g053760, Csa11g101890, Csa04g045120, Csa08g057850, Csa20g017780, Csa03g018260, Csa12g048440,
Csa05g049670, Csa13g056970, Csa05g009940, Csa15g002260, Csa14g047410, Csa09g087760, Csa11g092400, Csa12g002790, Csa03g024590, Csa17g013830, Csa16g038420, Csa03g025850, Csa03g004510, Csa11g026220, Csa14g016880, Csa03g026030, Csa01g012870, Csa16g023320, Csa09g095360, Csa01g018500, Csa09g092240, Csa17g094580, Csa02g004980, Csa10g013810, Csa06g051910,
Csa07g011660, Csa04g065310, Csa17g088740, Csa03g046930, Csa15g031200, Csa18g037020, Csa03g021530, Csa03g023710, Csa05g085890, Csa03g027150, Csa03g056450, Csa11g090770, Csa02g030690, Csa14g057590, Csa04g040800, Csa05g014990, Csa13g013330, Csa11g083150, Csa09g077770, Csa07g012930, Csa08g017540, Csa13g009230, Csa11g001840, Csa03g030030, Csa11g055400,
Csa11g011800, Csa10g025350, Csa03g021570, Csa20g038650, Csa08g001690, Csa07g038760, Csa15g009590, Csa14g059830, Csa09g048590, Csa06g016960, Csa07g054390, Csa01g002930, Csa03g037990, Csa11g003250, Csa14g008950, Csa14g023860, Csa01g002680, Csa11g020200, Csa05g041140, Csa07g038370, Csa01g035600, Csa15g050250, Csa13g054570, Csa10g006580, Csa08g059350,
Csa05g089640, Csa07g011970, Csa09g096070, Csa19g004860, Csa06g025610, Csa06g023200, Csa16g043980, Csa10g012510, Csa07g059130, Csa07g050670, Csa15g075610, Csa17g076550, Csa12g011450, Csa12g071010, Csa02g070050, Csa01g044390, Csa15g016090, Csa20g046270, Csa19g020440, Csa08g002010, Csa11g028090, Csa05g092450, Csa03g016990, Csa13g056950, Csa14g025820,
Csa07g038840, Csa15g075600, Csa13g019390, Csa13g057090, Csa18g032520, Csa01g033110, Csa16g041130, Csa14g043670, Csa13g020010, Csa11g102520, Csa05g038270, Csa01g020050, Csa04g038230, Csa11g084800, Csa14g054280, Csa02g020140, Csa02g035170, Csa08g044590, Csa20g030440, Csa20g016790, Csa02g071500, Csa05g013870, Csa11g034500, Csa16g056560, Csa18g030140,
Csa13g050780, Csa07g047040, Csa04g022670, Csa02g071930, Csa16g005970, Csa05g013070, Csa06g044630, Csa11g085390, Csa02g061530, Csa08g050400, Csa11g032700, Csa17g020150, Csa13g017120, Csa06g038010, Csa11g100170, Csa20g017430, Csa12g053870, Csa09g061070, Csa19g022180, Csa06g050830, Csa06g046850, Csa11g084720, Csa13g011380, Csa05g040900, Csa06g046650,
Csa03g034430, Csa09g061100, Csa19g054520, Csa10g047820, Csa14g043810, Csa06g022440, Csa04g009050, Csa20g056000, Csa06g006880, Csa07g057020, Csa06g028930, Csa17g013890, Csa09g058140, Csa16g047240, Csa11g021200, CRF5, Csa17g050450, Csa08g018900, Csa01g008290, Csa04g054400, Csa02g072560, Csa10g002640, Csa12g027730, Csa15g037030, Csa08g007740,
Csa17g009730, Csa04g052280, Csa16g034670, Csa19g002650, Csa13g047070, Csa14g048490, Csa06g051190, Csa09g010000, Csa17g009850, Csa07g053580, Csa05g094980, Csa09g059390, Csa15g003290, Csa05g001810, Csa06g011340, Csa15g010670, Csa01g032430, Csa02g032100, Csa03g006500, Csa20g043780, Csa03g036460, Csa18g024180, Csa01g028010, Csa19g013230, Csa14g027210,
Csa04g066410, Csa18g020800, Csa05g015430, Csa03g034330, Csa09g005090, Csa15g019460, Csa19g003320, Csa09g079470, Csa12g055580, Csa01g044340, Csa06g053000, Csa16g004460, Csa04g040180, Csa17g033660, Csa15g079630, Csa06g052050, Csa15g049820, Csa07g007190, Csa07g037140, Csa18g025740, Csa11g092660, Csa07g060480, Csa20g057110, Csa19g025890, Csa18g009240,
Csa09g084690, Csa15g007750, Csa04g055810, Csa20g019150, Csa11g019250, Csa03g006670, Csa03g021970, Csa06g016740, Csa15g006170, Csa01g037920, Csa02g049560, Csa07g059060, Csa11g090840, Csa11g085800, Csa18g002210, Csa20g037620, Csa04g015650, Csa16g030720, Csa20g015680, Csa12g051450, Csa06g052780, Csa16g041470, Csa14g036590, Csa14g013690, Csa12g022060,
Csa14g055430, Csa19g011940, Csa05g007520, Csa11g033690, Csa10g006510, Csa11g087710, Csa10g047810, Csa00510s020, Csa16g035310, Csa04g034170, Csa10g019430, Csa18g010930, Csa17g015110, Csa16g028680, Csa11g034040, Csa18g026950, Csa16g017630, Csa01g016090, Csa20g038220, Csa06g023850, Csa03g026130, Csa18g033080, Csa11g044820, Csa17g053030, Csa14g016190,
Csa00462s030, Csa08g056180, Csa07g053820, Csa20g052910, Csa17g030300, Csa10g031020, Csa17g085720, Csa10g041110, Csa18g014220, Csa15g008770, Csa05g002410, Csa02g061600, Csa13g055530, Csa07g062620, Csa04g011980, Csa08g027840, Csa10g030620, Csa14g031580, Csa08g001110, Csa16g008140, Csa06g046640, Csa04g046860, Csa03g024600, Csa14g035120, Csa17g072810,
Csa17g029570, Csa11g004360, Csa11g059200, Csa14g018230, Csa14g058810, Csa12g030450, Csa12g056990, Csa08g014420, Csa19g058480, Csa01g011010, Csa10g008920, Csa04g061140, Csa12g062940, Csa11g104620, Csa05g093850, Csa11g089090, Csa09g097730, Csa18g039960, Csa14g026460, Csa08g009800, Csa16g006430, Csa14g030790, Csa20g030550, Csa04g011490, Csa14g002450,
Csa09g053260, Csa19g007390, Csa19g036490, Csa06g017000, Csa20g076000, Csa14g004740, Csa08g001100, Csa06g011400, Csa11g071140, Csa08g040350, Csa11g010010, Csa10g049640, Csa09g031760, Csa20g063070, Csa01g002160, Csa11g014640, Csa16g007140, Csa07g023430, Csa11g019140, Csa05g013320, Csa01g007870, Csa20g066750, Csa15g012510, Csa08g028150, Csa05g063310,
Csa08g054660, Csa18g032260, Csa15g026450, Csa10g018880, Csa11g041730, Csa18g024800, Csa11g092810, Csa14g014130, Csa14g023550, Csa03g018060, Csa16g052610, Csa05g092690, Csa16g017910, Csa19g026440, Csa04g024440, Csa02g057130, Csa03g029490, Csa05g094360, Csa09g071140, Csa15g010220, Csa03g028530, Csa11g009640, Csa12g009230, Csa20g046280, Csa16g045600,
Csa19g028800, Csa04g037760, Csa11g045120, Csa08g013840, Csa03g014620, Csa11g041660, Csa13g012100, Csa05g092290, Csa12g077470, Csa03g010450, Csa11g102950, Csa05g035570, Csa17g007030, Csa02g007900, Csa09g001100, Csa13g057450, Csa05g033790, Csa17g035660, Csa04g060810, Csa03g055650, Csa03g001530, Csa10g017010, Csa01g001380, Csa06g034070, Csa12g029590,
Csa02g005490, Csa04g031070, Csa17g008900, Csa15g031180, Csa01g009080, Csa09g011250, Csa10g024710, Csa07g065320, Csa19g035590, Csa02g064490, Csa15g010390, Csa09g087730, Csa15g001350, Csa19g015680, Csa16g049550, Csa19g023020, Csa03g055990, Csa11g001440, Csa16g028980, Csa04g066070, Csa18g022040, Csa18g026440, Csa18g014660, Csa01g012650, GLE1,
Csa16g012330, Csa02g069880, Csa16g043030, Csa02g001750, Csa18g005190, Csa16g032560, Csa14g012070, Csa19g053750, Csa05g093860, Csa11g023450, Csa06g027460, Csa14g049650, Csa19g008250, Csa20g039040, Csa20g017990, Csa12g013830, Csa13g020520, Csa02g065850, Csa10g032400, Csa14g009660, Csa10g021970, Csa08g053760, Csa02g073470, Csa04g050810, Csa13g055540,
Csa14g042150, Csa07g010860, Csa07g053140, Csa08g055580, Csa11g092680, Csa10g001760, Csa17g024040, Csa07g015520, Csa11g101420, Csa09g075240, Csa06g033200, Csa05g092710, Csa09g088450, Csa19g031600, Csa11g084730, Csa11g100430, Csa11g051160, Csa03g006060, Csa08g011380, Csa05g005960, Csa04g029540, Csa05g068860, Csa03g016590, Csa09g068540, Csa10g049660,
Csa17g019680, Csa10g030870, Csa08g063370, Csa18g038490, Csa08g054590, Csa09g068100, Csa09g098570, Csa07g051740, Csa06g035420, Csa03g058060, Csa20g005060, Csa04g035960, Csa17g023950, Csa16g050580, Csa20g036100, Csa03g046770, Csa09g077220, Csa14g024750, Csa20g015180, Csa13g011670, Csa11g091140, Csa14g034250, Csa03g014480, Csa16g036140, Csa06g032760,
Csa02g011430, Csa01g001370, Csa09g011260, Csa07g012760, Csa06g002350, Csa09g072120, Csa20g055610, Csa09g002670, Csa13g006550, Csa11g100000, Csa08g061500, Csa12g002230, Csa10g003940, Csa10g018330, Csa16g001110, Csa11g101990, Csa04g067740, Csa14g036290, Csa11g020450, Csa19g032010, Csa02g066920, Csa09g070100, Csa04g044220, Csa11g099000, Csa06g022710,
Csa11g094140, Csa14g030260, Csa05g017460, Csa16g052230, Csa08g012340, Csa18g037490, Csa07g008100, Csa07g013030, Csa07g063070, Csa06g031520, Csa03g021740, Csa10g006120, Csa12g003870, Csa16g017440, Csa14g014770, Csa16g038940, Csa05g021080, Csa13g016410, Csa04g005310, Csa08g017570, Csa16g022960, Csa07g038280, Csa14g025140, Csa06g007050, Csa02g001140,
Csa17g042500, Csa16g032890, Csa06g028590, Csa09g030650, Csa13g006720, Csa11g073640, Csa10g049130, Csa09g014270, Csa08g052970, Csa11g088060, Csa11g070870, Csa11g102750, Csa09g061290, Csa13g019840, Csa15g020390, Csa11g084000, Csa12g079530, Csa12g013080, Csa16g023080, Csa07g040050, Csa02g005030, Csa11g084570, Csa18g003640, Csa18g024470, Csa12g025360,
Csa05g017250, Csa04g040820, Csa06g028890, RBL, Csa01g023950, Csa20g062950, Csa01g032190, Csa18g035690, Csa06g002560, Csa13g007070, Csa14g019020, Csa12g032210, Csa02g043460, Csa06g026480, Csa07g023160, Csa12g028080, Csa07g058520, Csa11g104910, Csa03g019260, Csa16g038430, Csa11g105020, Csa08g008670, Csa01g013610, Csa02g005350, Csa10g047280,
Csa19g012360, Csa09g090230, Csa17g025800, Csa07g060530, Csa08g043660, Csa10g012080, Csa03g032260, Csa13g056030, Csa14g001190, Csa18g003740, Csa12g057590, Csa07g045940, Csa14g001870, Csa04g009180, Csa11g004370, Csa09g078830, Csa14g032190, Csa16g030730, Csa02g002390, Csa17g093430, Csa04g062300, Csa19g028770, Csa10g017640, Csa13g052800, Csa14g014800,
Csa12g006240, Csa01g032110, Csa08g055700, Csa09g068670, Csa07g038910, Csa09g084640, Csa06g040050, Csa15g001500, Csa01g001320, Csa08g050370, Csa05g093520, Csa19g031110, Csa19g040930, Csa16g004410, Csa19g002900, Csa19g015330, Csa12g050960, Csa01g001250, Csa13g008140, Csa03g016090, Csa11g100700, Csa17g016080, Csa11g053700, Csa17g093530, Csa07g059120,
Csa10g004720, Csa06g048160, Csa19g001080, Csa05g007530, Csa05g020710, Csa14g032720, Csa08g017930, Csa04g018490, Csa16g042060, Csa12g002030, Csa05g061930, Csa04g029390, Csa06g024560, Csa17g004030, Csa14g013920, Csa09g047870, Csa15g008380, Csa18g022720, Csa02g035130, Csa04g050360, Csa07g040380, Csa03g025990, Csa13g033610, Csa06g022180, Csa19g022750,
Csa10g004810, Csa03g015110, Csa19g058050, Csa10g009070, Csa03g061480, Csa11g023050, Csa11g009830, Csa18g021740, Csa13g024720, Csa02g072460, Csa02g005270, Csa16g039130, Csa14g014620, Csa11g071860, Csa07g007720, Csa14g043960, Csa09g086800, Csa08g011200, Csa04g046650, Csa05g017670, Csa13g046980, Csa04g043090, Csa05g029640, Csa06g037420, Csa17g019690,
Csa17g008670, Csa15g016660, Csa16g012320, Csa08g055470, EMB3137, Csa14g038580, Csa17g035710, Csa20g082200, Csa12g009530, Csa17g003880, Csa11g074720, Csa07g049940, Csa11g084690, Csa19g015450, Csa04g062280, Csa14g012080, Csa03g018030, Csa04g059380, Csa03g047240, Csa16g009200, Csa10g001680, Csa06g027200, Csa07g052820, Csa12g065310, Csa07g015640,
Csa15g007260, Csa14g020960, Csa03g016180, Csa05g072120, Csa01g013840, Csa09g062170, Csa06g028210, Csa03g024150, Csa17g095840, Csa14g031510, Csa02g037490, Csa07g011320, Csa08g043720, Csa05g035400, Csa16g026600, Csa08g009920, Csa20g003550, Csa06g029180, Csa03g004480, Csa15g064270, Csa10g031950, Csa20g038050, Csa20g081340, Csa05g063340, Csa08g002250,
Csa14g042030, Csa07g019640, REN1, Csa04g043300, Csa12g033510, Csa03g047080, Csa02g023310, Csa07g011680, Csa10g029680, Csa05g009060, Csa11g077230, Csa04g042120, Csa13g025240, Csa07g010620, Csa17g021920, Csa10g023060, Csa17g098960, Csa04g026300, Csa11g104040, Csa17g069240, Csa20g077650, Csa01g036200, Csa03g012830, Csa08g028370, Csa04g054000,
Csa15g006230, Csa18g025450, Csa14g035230, Csa04g054940, Csa13g043330, Csa20g017360, Csa01g021740, Csa10g045580, Csa18g024710, Csa16g048580, Csa06g052770, Csa13g016720, Csa02g071090, Csa18g037480, Csa04g051390, Csa20g071690, Csa19g029260, Csa14g036670, Csa14g049020, Csa02g074790, Csa10g049150, Csa03g006090, Csa02g039090, Csa14g042740, Csa19g010400,
Csa14g003010, Csa11g034010, Csa19g013360, Csa09g084880, Csa14g011850, Csa20g037910, Csa03g025110, Csa03g014780, Csa16g050160, Csa16g036060, Csa08g011330, Csa18g021920, Csa03g017340, Csa00470s040, Csa01g016720, Csa11g022480, Csa01g019120, Csa15g015380, Csa11g001960, Csa19g035660, Csa04g034090, Csa14g036150, Csa07g001970, Csa08g001520, Csa06g019750,
Csa10g018050, Csa10g017250, Csa10g007600, Csa19g015400, Csa08g017720, Csa09g090240, Csa07g015530, Csa12g081110, Csa19g036740, Csa08g043930, Csa09g096800, Csa13g027580, Csa17g025570, Csa12g001300, Csa03g005170, Csa11g022800, Csa02g029620, Csa16g040730, Csa18g031220, Csa14g035300, Csa02g032190, Csa07g057490, Csa06g038610, Csa02g062200, Csa18g022160,
Csa04g016250, Csa09g024250, Csa16g048870, Csa20g008300, Csa16g031790, Csa17g009940, Csa00555s150, Csa05g091490, Csa06g040560, Csa16g028920, Csa17g043550, Csa17g007990, Csa04g064790, Csa11g059250, Csa06g052930, Csa16g027500, Csa15g010350, Csa08g035210, Csa16g040660, Csa12g023430, Csa12g049850, Csa13g001660, Csa16g049360, Csa11g104240, Csa20g063060,
Csa02g016080, Csa11g041500, Csa07g005200, Csa06g044820, Csa08g015770, Csa12g002240, Csa08g034480, Csa16g015870, Csa20g029040, Csa01g015570, Csa18g025760, Csa08g013610, Csa17g003930, Csa19g006130, Csa15g003590, Csa03g017520, Csa13g031110, Csa12g023080, Csa06g002830, Csa20g080990, Csa06g049730, Csa08g055310, Csa09g096670, Csa19g014500, Csa12g049590,
Csa16g046330, Csa03g027080, Csa13g044970, Csa20g024360, Csa15g051560, Csa15g044650, Csa13g044700, Csa04g050820, Csa04g053390, Csa09g077690, Csa13g021390, Csa01g021940, Csa19g029340, Csa12g016880, Csa13g016850, Csa07g013010, Csa16g055180, Csa04g054840, Csa09g058920, Csa07g044420, Csa05g094460, Csa10g018230, Csa09g080420, Csa09g003200, Csa14g064400,
Csa17g091870, Csa11g078320, Csa07g008730, Csa04g061900, Csa01g001240, Csa18g038630, Csa10g009990, Csa01g012240, Csa14g047420, Csa02g049760, Csa12g078060, Csa02g057420, Csa10g003870, Csa09g053610, Csa07g054410, Csa17g076610, Csa01g035750, Csa16g056340, Csa02g023130, Csa02g049440, Csa13g039140, Csa07g008630, Csa13g025230, Csa11g084240, Csa18g042530,
Csa10g030170, Csa17g088730, Csa20g020470, Csa02g017590, Csa11g073750, Csa11g078860, Csa09g078020, Csa05g088850, Csa11g045370, Csa06g050290, Csa12g081790, Csa03g024980, Csa11g102220, Csa04g002100, Csa07g050480, Csa18g014050, Csa16g016160, Csa13g025470, Csa20g072000, Csa18g027240, Csa20g001990, Csa20g034680, Csa17g088130, Csa01g032470, Csa16g047130,
Csa20g024940, Csa08g052730, Csa19g011460, Csa04g043140, Csa07g058210, Csa16g028930, Csa13g052390, Csa09g034450, Csa07g066010, Csa12g079390, Csa01g002550, Csa18g020270, Csa14g027000, Csa06g030040, Csa05g023950, Csa11g062840, Csa14g008260, Csa17g009250, Csa19g022990, Csa02g035250, Csa14g026280, Csa04g011450, Csa13g056700, Csa04g044210, Csa14g006470,
Csa10g029760, Csa19g043330, Csa01g008180, Csa14g051180, Csa15g039310, Csa12g051880, Csa02g068530, Csa01g019200, Csa14g033980, Csa08g059820, Csa18g030420, Csa05g089880, Csa12g057360, Csa13g017340, Csa17g022690, Csa08g005670, Csa13g002940, Csa17g014640, Csa02g040540, Csa16g038230, Csa07g005180, Csa06g048170, Csa19g043380, Csa07g013000, Csa06g038900,
Csa17g003980, Csa10g030760, Csa05g033350, Csa08g002430, Csa14g005020, ARI7, Csa10g009190, Csa13g030670, Csa09g081280, Csa11g089840, Csa03g012820, Csa15g029450, Csa16g017940, Csa07g035860, Csa17g022450, Csa16g032260, Csa09g092090, Csa16g023250, Csa14g053020, Csa20g046290, Csa20g015670, Csa16g047400, Csa14g027950, Csa15g079720, Csa10g034830,
Csa10g010640, Csa11g053580, Csa15g052630, Csa07g046880, Csa13g009640, Csa10g012120, Csa11g041380, Csa09g072400, Csa08g058640, Csa20g039470, Csa14g064920, Csa14g027940, Csa09g059950, Csa16g002840, Csa14g050890, Csa08g054570, Csa08g058290, Csa06g006100, Csa08g011810, Csa09g078200, Csa19g001340, Csa08g010590, Csa03g014170, Csa17g026490, Csa15g027030,
Csa09g005390, Csa18g019030, Csa19g058690, Csa17g025790, Csa04g011870, Csa09g007260, Csa06g005610, Csa18g038740, Csa11g071690, Csa04g050850, Csa04g042260, Csa19g039990, Csa09g088140, Csa15g072220, Csa13g054520, Csa13g006640, Csa06g006210, Csa10g002790, Csa17g094870, Csa19g054590, Csa20g028920, Csa10g019260, Csa19g005320, Csa11g094540, Csa10g007760,
Csa13g021970, Csa18g003120, Csa18g039170, Csa16g051310, Csa17g058120, Csa05g095880, Csa19g028650, Csa08g016010, Csa03g025050, Csa20g039050, Csa04g042360, Csa11g078760, Csa16g039730, Csa07g035820, Csa03g021980, Csa19g011430, Csa00566s050, Csa04g041220, Csa05g089180, Csa08g063620, Csa02g005920, Csa09g085740, Csa09g080370, Csa20g008760, Csa10g024820,
Csa15g008370, Csa19g022780, Csa20g009670, Csa04g006480, Csa05g044390, Csa03g007360, Csa08g043480, Csa17g021030, Csa11g056080, Csa18g011380, Csa18g029070, Csa11g004440, Csa11g064260, Csa16g036490, Csa07g045950, Csa02g005750, Csa08g051780, Csa18g023150, Csa14g006630, Csa12g069850, Csa02g065760, Csa13g047360, Csa06g031580, Csa14g034050, Csa10g040710,
Csa07g061160, Csa00641s030, Csa20g028520, Csa13g024880, Csa09g095100, Csa15g021480, Csa06g041010, Csa08g060800, Csa19g003480, Csa06g006870, Csa13g052640, Csa03g018640, Csa14g022120, Csa04g066210, Csa16g014840, Csa17g022660, Csa01g005890, Csa10g004670, Csa14g030830, Csa09g059310, Csa04g034210, Csa10g031450, Csa13g007780, Csa06g022600, Csa11g028120,
Csa07g005410, Csa08g020120, Csa04g038200, Csa12g036650, Csa11g102560, Csa09g079970, Csa10g050120, GLA1, Csa16g002700, Csa15g057040, Csa16g038100, Csa08g034610, Csa11g017030, Csa17g002550, Csa11g008700, Csa05g095840, Csa20g012030, Csa09g093290, Csa16g028790, Csa01g039970, Csa10g008390, Csa14g021390, Csa12g002400, Csa01g017380, Csa10g022890,
Csa10g040390, Csa20g082120, Csa20g016570, Csa07g048630, Csa19g033220, Csa18g005780, Csa16g008810, Csa19g002610, Csa17g080670, Csa03g032560, Csa11g059700, Csa12g043050, Csa11g068120, Csa09g077680, Csa15g082680, Csa15g052860, Csa08g021260, Csa10g033130, Csa05g075000, Csa03g023090, Csa16g009250, Csa08g035070, Csa15g009410, Csa09g052480, Csa19g013290,
Csa07g059140, Csa11g001090, Csa13g037850, Csa16g041060, Csa17g095500, Csa19g008240, Csa07g058530, Csa19g005370, Csa02g001360, Csa09g098760, Csa08g049980, Csa02g054590, Csa09g041360, Csa06g047570, Csa06g037610, Csa03g023900, Csa11g034800, Csa10g002590, Csa09g098640, Csa05g031800, Csa05g025760, Csa11g045030, Csa16g014900, Csa03g056370, Csa07g007340,
Csa18g002180, Csa19g035480, Csa06g036800, Csa18g003200, Csa16g053360, Csa03g053730, Csa07g065880, Csa04g051550, Csa05g030070, Csa20g038540, Csa01g010050, Csa17g055790, Csa20g029190, Csa13g034810, Csa06g045180, Csa09g058060, Csa01g023860, Csa14g031410, Csa01g015760, WRKY3, Csa07g007250, Csa11g103800, Csa07g012240, Csa02g043240, Csa20g038480,
Csa10g008410, Csa09g087860, Csa06g045070, Csa05g081740, Csa17g069330, Csa07g026570, Csa14g002280, Csa18g008280, Csa03g052840, Csa09g061360, Csa02g067100, KDR, Csa15g079830, Csa12g030440, Csa09g050150, Csa07g056900, Csa07g030250, Csa08g060070, Csa12g069830, Csa10g019930, Csa10g048900, Csa18g029030, Csa09g014260, Csa17g098760, Csa20g027030,
Csa10g011780, Csa04g044320, Csa19g006700, Csa11g065190, Csa15g006350, Csa14g013930, Csa14g067390, Csa11g071430, Csa08g057900, Csa11g090740, Csa06g034360, Csa16g001120, ALDH5F1, Csa13g002370, Csa17g025560, Csa08g011340, Csa06g054330, Csa04g002550, Csa02g049350, Csa09g070950, Csa17g009200, Csa19g007930, Csa14g021160, Csa06g016830, Csa06g022950,
Csa12g002670, Csa17g080680, Csa08g057580, Csa06g053070, Csa18g036070, Csa09g038180, Csa19g001380, Csa13g034370, Csa05g044700, Csa02g055570, Csa01g003670, Csa01g011090, Csa18g026040, Csa07g003620, Csa13g013360, Csa03g015820, Csa15g031560, Csa09g062230, Csa13g007170, Csa14g030460, Csa17g011470, Csa18g036510, Csa05g095860, Csa11g017250, Csa03g002100,
Csa14g067840, Csa11g030780, Csa04g015700, Csa20g035910, Csa10g029710, Csa17g034580, Csa01g030660, Csa04g056160, Csa07g057590, Csa02g005480, Csa07g050290, Csa16g048710, Csa20g016400, Csa17g011870, Csa10g012360, Csa16g003800, Csa10g023070, Csa08g027960, Csa06g023740, Csa18g024240, Csa17g088340, Csa07g060100, Csa04g028800, Csa13g012090, Csa04g004170,
Csa19g021980, Csa17g051620, Csa17g015170, Csa20g021300, Csa11g064110, Csa07g023900, Csa13g021160, Csa07g059660, Csa16g048880, Csa17g076620, Csa12g030220, Csa07g055380, Csa06g020720, Csa05g092700, Csa16g046150, Csa20g077460, Csa12g053880, Csa03g037250, Csa09g078560, Csa12g081990, Csa10g002430, Csa03g026190, Csa06g051920, Csa01g042300, Csa17g088120,
Csa11g033800, Csa03g015490, Csa01g030580, Csa07g013460, Csa11g068130, Csa02g002370, Csa12g020320, Csa13g017620, Csa11g011520, Csa15g009440, Csa17g056910, Csa11g078510, Csa18g018910, Csa13g009240, Csa12g002280, Csa05g023040, Csa09g082590, Csa17g019560, Csa01g009070, Csa05g065950, Csa20g024280, Csa03g021000, Csa12g054190, Csa10g022960, Csa13g013870,
Csa14g027670, Csa06g038000, Csa01g011100, Csa11g061230, Csa07g002520, Csa14g030740, Csa07g033150, Csa14g043170, Csa06g031570, Csa15g026460, Csa04g024480, Csa15g064230, Csa18g039530, Csa15g018720, Csa07g012230, Csa15g016000, Csa14g047200, Csa11g013050, Csa14g032800, Csa08g062690, Csa14g058750, Csa16g050920, Csa17g039170, Csa20g006320, Csa20g038060,
Csa04g037670, Csa20g051470, Csa12g026010, Csa12g057580, Csa12g015790, Csa14g023960, Csa11g010020, Csa19g022580, Csa02g072570, Csa12g074650, Csa17g060860, Csa15g054250, Csa04g065650, Csa17g024070, Csa20g048950, Csa17g073140, Csa04g007760, Csa10g019390, Csa15g014820, Csa01g021730, Csa02g076890, Csa13g036580, Csa04g011440, Csa14g022210, Csa06g038350,
Csa13g014160, Csa18g021390, Csa18g024140, Csa13g011500, Csa06g002320, Csa11g010760, Csa07g052810, Csa07g060720, Csa18g012410, Csa04g038840, Csa16g056180, Csa05g012430, Csa04g042990, Csa16g032180, Csa01g006280, Csa20g054190, Csa16g018340, Csa13g017720, Csa10g010440, Csa08g028380, Csa10g022880, Csa11g102260, Csa12g054210, Csa04g039270, Csa15g050140,
Csa06g038540, Csa07g060460, Csa06g024850, Csa11g026140, Csa04g042400, Csa12g055380, Csa07g030620, Csa12g076330, Csa00382s150, Csa12g074220, Csa20g038750, Csa14g021180, Csa02g028550, Csa17g088360, Csa14g021750, Csa13g025720, Csa11g104900, Csa07g004580, Csa17g028700, Csa02g049790, Csa09g034230, Csa02g065840, Csa11g016460, Csa14g032520, Csa08g044720,
Csa20g015200, Csa02g014330, Csa19g004780, Csa17g059660, Csa18g026520, Csa01g003440, Csa12g060250, Csa13g038040, Csa11g031180, Csa02g054580, Csa13g011570, Csa04g040190, Csa17g007740, Csa04g038220, Csa04g018040, Csa04g047680, Csa11g051280, Csa09g017380, Csa05g060820, Csa03g026880, Csa08g043740, Csa12g016180, Csa08g048730, Csa14g034830, Csa03g016250,
Csa10g017390, Csa06g046660, Csa01g016240, Csa07g062240, Csa07g032650, Csa07g015580, Csa10g028700, Csa01g011380, Csa14g004930, Csa04g003040, Csa04g037040, Csa03g062190, Csa09g086930, Csa07g010210, Csa19g036410, Csa16g009440, Csa12g007610, Csa17g055660, Csa20g023240, Csa08g014990, Csa02g045050, Csa03g020450, Csa09g091740, Csa12g030390, Csa01g023850,
Csa18g022390, Csa07g008740, Csa17g095530, Csa03g055330, Csa02g061850, Csa11g033250, Csa14g064880, Csa01g033260, Csa05g020670, Csa01g036690, Csa09g095930, Csa12g069580, Csa11g078360, Csa17g006920, Csa11g076990, Csa06g052470, Csa11g099340, Csa20g028860, Csa13g043600, Csa11g105010, Csa02g011580, Csa18g002900, Csa02g043200, Csa15g006380, Csa01g008750,
Csa12g027690, Csa11g055240, Csa18g037550, Csa11g085250, Csa03g046610, Csa10g025050, Csa20g006710, Csa11g078890, Csa17g005610, Csa17g010980, Csa11g017290, Csa01g039980, Csa03g006760, Csa12g003840, Csa11g004490, Csa06g007210, Csa15g030530, Csa01g019640, Csa10g016490, Csa08g023220, Csa01g003010, Csa03g038270, Csa00382s220, Csa13g003390, Csa14g012270,
Csa17g023100, Csa04g043750, Csa10g027540, Csa11g085430, Csa09g078230, Csa16g027640, Csa07g033450, Csa04g037240, Csa17g043760, Csa04g062940, Csa02g058910, Csa11g055170, Csa00753s020, Csa12g009940, Csa09g084620, Csa15g072370, Csa11g070910, Csa04g040840, Csa18g032620, Csa06g019870, Csa14g054560, Csa11g026090, Csa06g001720, Csa01g008170, Csa04g024120,
Csa10g019070, Csa07g011980, Csa11g031000, Csa07g054130, Csa11g018180, Csa11g068300, Csa05g002140, Csa11g003970, Csa03g006870, Csa05g043190, Csa12g044420, Csa02g045460, Csa03g037050, Csa02g051550, Csa07g022120, Csa13g010430, Csa06g006890, Csa13g025040, Csa05g003860, Csa19g026230, Csa12g004380, Csa07g017540, Csa00574s010, Csa14g027810, Csa11g020530,
Csa18g023220, Csa05g018170, Csa09g008990, Csa16g008420, Csa12g042960, Csa20g058890, Csa06g026490, Csa12g026620, Csa19g017190, Csa10g027910, Csa13g017310, Csa02g057930, Csa09g078110, Csa05g030060, Csa06g049720, Csa16g038260, Csa07g063100, Csa12g081900, Csa06g002700, Csa02g061660, Csa01g032120, Csa08g027470, Csa05g093580, Csa11g009870, Csa08g034410,
Csa11g025640, Csa15g072300, Csa02g053440, Csa18g026710, Csa03g005360, Csa02g059090, Csa18g014310, Csa12g026610, Csa07g004750, Csa20g017490, Csa08g023750, Csa18g040100, Csa18g008640, Csa11g097150, Csa11g059100, Csa14g009090, Csa11g089700, Csa19g026240, Csa00597s010, Csa17g091930, Csa17g001470, Csa05g045000, Csa18g034250, Csa03g023910, Csa08g053550,
Csa06g008750, Csa15g040470, Csa20g082070, Csa14g023890, Csa17g028950, Csa03g016060, Csa04g043630, Csa09g071260, Csa09g048390, Csa07g016900, Csa14g026660, Csa05g034570, Csa14g018010, Csa03g033250, Csa12g057000, Csa19g019000, Csa03g018880, Csa05g020590, Csa11g051860, Csa14g021710, Csa17g092350, Csa03g036590, Csa09g062560, Csa00633s060, Csa11g023080,
Csa14g005070, Csa14g051170, Csa16g012260, Csa10g027050, Csa05g006450, Csa00662s010, Csa12g017080, Csa05g073770, Csa03g031560, Csa20g048540, Csa07g027960, Csa14g021420, Csa04g061800, Csa12g034340, Csa08g007720, Csa04g034080, Csa07g047860, Csa02g012930, Csa11g015290, Csa02g065340, Csa18g024640, Csa19g048130, Csa20g038110, Csa05g076300, Csa15g010330,
Csa05g059420, Csa15g081220, Csa03g016110, Csa04g050620, Csa18g026170, Csa04g035810, Csa08g058890, Csa01g030900, Csa09g096390, Csa19g057850, Csa12g030710, Csa20g010120, Csa01g005950, Csa06g044890, Csa11g083470, Csa17g017310, Csa03g027840, Csa07g065890, Csa09g086500, Csa02g051630, Csa18g005510, Csa04g036860, Csa11g081600, Csa05g034680, Csa01g030650,
Csa20g003280, Csa14g011010, Csa01g013740, Csa06g034190, Csa14g023540, Csa14g017630, Csa15g014570, Csa08g055200, Csa06g052980, Csa00639s080, Csa11g091310, Csa17g058170, Csa16g048750, Csa09g098000, Csa04g040960, Csa17g085530, Csa10g014700, Csa13g007380, Csa11g092510, Csa16g034800, Csa16g002380, Csa05g012220, Csa17g006960, Csa17g085810, Csa02g067860,
Csa14g048930, Csa03g026430, Csa17g088110, Csa04g008710, Csa14g014650, Csa12g007790, Csa13g019290, Csa01g002950, Csa07g047660, Csa09g059300

Regulon: Csa13g020200 targets
